Target: Tmem38b
Organism: Rattus norvegicus (translated from human by orthology)
Evidence: text mining, prediction, high-throughput screens or automatic expansion of pathway diagrams; not curated as such by hand
Identifier: Q68FV1
Protein name: Trimeric intracellular cation channel type B

Text-mined or predicted regulation:
Transcription factors without a cited paper, each regulates transcription of Tmem38b: A0A8I5ZMQ8, A6IHU9, E2f4, Egr1, Esr1, Foxa1, Gata3, Hnf4a, Mitf, Prdm14, Tfap2c, Tp53, Zfp263 [PAZAR, DoRothEA confidence D]